Pathway: Amino sugar and nucleotide sugar metabolism - Epilithonimonas vandammei
KEGG pathway eva00520
Organism: Epilithonimonas vandammei (Prokaryotes > Bacteria > Bacteroidota > Epilithonimonas)
Derived from the reference map by orthology, which does not show that the pathway is active here.
Only part of this genome's gene assignments is listed here.
Class: Metabolism > Glycan biosynthesis and metabolism

UDP-Glc biosynthesis, Glc => UDP-Glc (module M00549, partly present)
(1) alpha-D-Glucose => alpha-D-Glucose 6-phosphate. ATP + alpha-D-Glucose <=> ADP + alpha-D-Glucose 6-phosphate (R01786, EC 2.7.1.2). Catalysed by glucokinase: EIB75_11460.
(2) alpha-D-Glucose 6-phosphate <=> D-Glucose 1-phosphate. D-Glucose 1-phosphate <=> alpha-D-Glucose 6-phosphate (R00959, EC 5.4.2.2). Catalysed by phosphoglucomutase: EIB75_07435.
(3) D-Glucose 1-phosphate <=> UDP-glucose. Reaction R00289.

UDP-MurNAc biosynthesis, anhMurNAc => UDP-MurNAc (module M00996, partly present)
(1) 1,6-Anhydro-N-acetyl-beta-muramate => N-Acetylmuramic acid 6-phosphate. ATP + 1,6-Anhydro-N-acetyl-beta-muramate + H2O <=> ADP + N-Acetylmuramic acid 6-phosphate (R12755, EC 2.7.1.170). Catalysed by anhydro-N-acetylmuramic acid kinase: EIB75_04735.
(2) N-Acetylmuramic acid 6-phosphate => N-Acetylmuramate. Reaction R11785.
(3) N-Acetylmuramate => N-Acetylmuramic acid alpha-1-phosphate. Reaction R11024.
(4) N-Acetylmuramic acid alpha-1-phosphate => UDP-N-acetylmuramate. N-Acetylmuramic acid alpha-1-phosphate + UTP <=> UDP-N-acetylmuramate + Diphosphate (R11025, EC 2.7.7.99). Catalysed by N-acetyl-alpha-D-muramate 1-phosphate uridylyltransferase: EIB75_02395.

Further reactions
- D-Fructose 6-phosphate => D-Glucosamine 6-phosphate. L-Glutamine + D-Fructose 6-phosphate <=> L-Glutamate + D-Glucosamine 6-phosphate (R00768, EC 2.6.1.16). Catalysed by glutamine---fructose-6-phosphate transaminase (isomerizing): glmS (EIB75_14555).
- UDP-N-acetyl-alpha-D-glucosamine => UDP-N-acetyl-3-(1-carboxyvinyl)-D-glucosamine. Phosphoenolpyruvate + UDP-N-acetyl-alpha-D-glucosamine <=> UDP-N-acetyl-3-(1-carboxyvinyl)-D-glucosamine + Orthophosphate (R00660, EC 2.5.1.7). Catalysed by UDP-N-acetylglucosamine 1-carboxyvinyltransferase: murA (EIB75_15280).
- D-Mannose 6-phosphate <=> D-Mannose 1-phosphate (R01818, EC 5.4.2.8). Catalysed by phosphomannomutase: glmM (EIB75_02040).
- UDP-glucose <=> UDP-alpha-D-galactose (R00291, EC 5.1.3.2). Catalysed by UDP-glucose 4-epimerase: galE (EIB75_06820).
- UDP-N-acetyl-alpha-D-glucosamine <=> UDP-N-acetyl-D-galactosamine (R00418, EC 5.1.3.7). Catalysed by UDP-N-acetylglucosamine/UDP-N-acetyl-alpha-D-glucosaminouronate 4-epimerase: EIB75_11620.
- alpha-D-Glucose 6-phosphate <=> beta-D-Fructose 6-phosphate (R02740, EC 5.3.1.9). Catalysed by glucose-6-phosphate isomerase: EIB75_01075.
- alpha-D-Glucose 6-phosphate <=> D-Fructose 6-phosphate (R13199, EC 5.3.1.9). Catalysed by glucose-6-phosphate isomerase: EIB75_01075.
- D-Glucose 1-phosphate => dTDP-glucose. dTTP + D-Glucose 1-phosphate <=> Diphosphate + dTDP-glucose (R02328, EC 2.7.7.24). Catalysed by glucose-1-phosphate thymidylyltransferase: rfbA (EIB75_11670), EIB75_13990.

Modules complete in this genome
- GDP-Man biosynthesis, Fru-6P => GDP-Man (M01000)
